Malonyl-CoA biosynthesis in Pandoraea anapnoica

Class: Lipid metabolism. Proteins placed by automatic annotation (unreviewed entries).

Sub-pathway: malonyl-CoA from acetyl-CoA
Step 1 of 1: biotin carboxylase (EC 6.3.4.14). Genes: PAN31117_01202 (A0A5E4ZPP9)
  N(6)-biotinyl-L-lysyl-[protein] + hydrogencarbonate + ATP = N(6)-carboxybiotinyl-L-lysyl-[protein] + ADP + phosphate + H(+) [RHEA:13501]
Step 1 of 1: acetyl-CoA carboxytransferase (EC 2.1.3.15). Genes: accA (PAN31117_02656, A0A5E5A3B0), accD (PAN31117_02630, A0A5E5A608)
  N(6)-carboxybiotinyl-L-lysyl-[protein] + acetyl-CoA = N(6)-biotinyl-L-lysyl-[protein] + malonyl-CoA [RHEA:54728]
